Gpr160
Organism: Rattus norvegicus
Protein name: Probable G protein-coupled receptor 160

Ligands in cell-cell communication lists:
1. Tafa1: listed by ConnectomeDB2025; inferred from the human pair; PMID 29799787